AGORA2 Proteus vulgaris NCTC13145: Galactose metabolism
Organism: Proteus vulgaris NCTC13145
6 reactions and 7 genes.
Reactions are grouped by the subsystem they have in other AGORA2 strains.

1. Galactokinase (GALK), EC 2.7.1.6
   ATP + D-Galactose -> ADP + D-galactopyranose 1-phosphate + H+  (cytoplasm)
   Genes: Proteus_vulgaris_NCTC13145__.RAST.CDS.623

2. Galactose-1-Phosphate Uridylyltransferase (GALT), EC 2.7.7.10, 2.7.7.64
   D-galactopyranose 1-phosphate + H+ + UTP <-> Diphosphate + UDP-D-galactose(2-)  (cytoplasm)
   Genes: Proteus_vulgaris_NCTC13145__.RAST.CDS.624

3. UDPglucose 4-Epimerase (UDPG4E), EC 5.1.3.2
   UDPglucose <-> UDP-D-galactose(2-)  (cytoplasm)
   Genes: Proteus_vulgaris_NCTC13145__.RAST.CDS.625 or Proteus_vulgaris_NCTC13145__.RAST.CDS.626

4. UDPglucose-Hexose-1-Phosphate Uridylyltransferase (UGLT), EC 2.7.7.12
   D-galactopyranose 1-phosphate + UDPglucose <-> D-Glucose 1-phosphate + UDP-D-galactose(2-)  (cytoplasm)

5. UTP-Glucose-1-Phosphate Uridylyltransferase (GALU), EC 2.7.7.9
   D-Glucose 1-phosphate + H+ + UTP <-> Diphosphate + UDPglucose  (cytoplasm)
   Genes: Proteus_vulgaris_NCTC13145__.RAST.CDS.3523 or Proteus_vulgaris_NCTC13145__.RAST.CDS.1703

6. Tagatose-bisphosphate aldolase (TGBPA), EC 4.1.2.40
   D-Tagatose 1,6-biphosphate <-> Dihydroxyacetone phosphate + Glyceraldehyde 3-phosphate  (cytoplasm)
   Genes: Proteus_vulgaris_NCTC13145__.RAST.CDS.805

Genes: Proteus_vulgaris_NCTC13145__.RAST.CDS.623, Proteus_vulgaris_NCTC13145__.RAST.CDS.624, Proteus_vulgaris_NCTC13145__.RAST.CDS.3523, Proteus_vulgaris_NCTC13145__.RAST.CDS.1703, Proteus_vulgaris_NCTC13145__.RAST.CDS.805, Proteus_vulgaris_NCTC13145__.RAST.CDS.625, Proteus_vulgaris_NCTC13145__.RAST.CDS.626